Vesicle trafficking > post-Golgi trafficking > clathrin coated vesicle (CCV) machinery > AP-1 trans-Golgi network cargo adaptor complex > large subunit gamma (AP1G)
Beta vulgaris, MapMan bin assignment (PLAZA 5.0)

Identifier: 22.3.1.2.1
Parent bin: Vesicle trafficking > post-Golgi trafficking > clathrin coated vesicle (CCV) machinery > AP-1 trans-Golgi network cargo adaptor complex

Genes assigned to this bin (1):
- EL10Ac6g13647
